L-cysteine biosynthesis in Mycobacterium cookii

Class: Amino-acid biosynthesis. Proteins placed by automatic annotation (unreviewed entries).

Sub-pathway: L-cysteine from L-serine
Step 1 of 2: serine O-acetyltransferase (EC 2.3.1.30). Genes: cysE (MCOO_13890, A0A7I7KUB0)
  L-serine + acetyl-CoA = O-acetyl-L-serine + CoA [RHEA:24560]
